# Nucleotide excision repair - Natronomonas salina
KEGG pathway nsal03420
Organism: Natronomonas salina (Prokaryotes > Archaea > Methanobacteriota > Natronomonas)
The steps and any description are KEGG's general ones. This genome's genes are matched to them by orthology.
Class: Genetic Information Processing > Replication and repair

Genes
* uvrA (HWV07_13195): excinuclease ABC subunit UvrA [K03701]
* uvrB (HWV07_12390): excinuclease ABC subunit UvrB [K03702]
* HWV07_12765: excinuclease ABC subunit C [K03703]
* HWV07_13060: ATP-dependent helicase [K03657; EC 5.6.2.4]
* ligA (HWV07_12960): NAD-dependent DNA ligase LigA [K01972; EC 6.5.1.2]
* HWV07_01275: DEAD/DEAH box helicase [K10843; EC 5.6.2.4]
* HWV07_10815: ATP-dependent DNA helicase [K10844; EC 5.6.2.3]
* HWV07_12035: ATP-dependent DNA helicase [K10844; EC 5.6.2.3]
* HWV07_10720: single-stranded DNA binding protein [K07466]
* HWV07_11905: DNA polymerase sliding clamp [K04802]
* HWV07_00530: ATP-dependent DNA ligase [K10747; EC 6.5.1.1, 6.5.1.6, 6.5.1.7]
